One subsystem of AGORA2 Sulfolobus solfataricus P2, a genome-scale metabolic model of Sulfolobus solfataricus P2, version 2.01: 5 reactions and 4 genes.

- D-2,3-Diketo 4-deoxy-epi-inositol + H2O → 5-Deoxy glucuronic acid + H+ in the cytosol. D-2,3-Dikety 4-deoxy-epi-inisitol dehydratase (EC 3.7.1.22), encoded by g.637.peg.1157.
- 1D-myo-inositol 1-phosphate(2-) ⇌ D-Glucose 6-phosphate in the cytosol. Myo-inositol-1-phosphate isomerase (EC 5.5.1.4), encoded by g.637.peg.2207 or g.637.peg.2316.
- H2O + 1D-myo-inositol 1-phosphate(2-) → myo-inositol + phosphate in the cytosol. Myo-Inositol 1-Phosphatase (EC 3.1.3.25), no gene assigned.
- H2O + 1D-myo-inositol 3-phosphate(2-) → myo-inositol + phosphate in the cytosol. Myo-Inositol 3-Phosphatase (EC 3.1.3.25), encoded by g.637.peg.1910.
- H2O + 1D-myo-inositol 4-phosphate(2-) → myo-inositol + phosphate in the cytosol. Myo-Inositol 4-Phosphatase (EC 3.1.3.25), encoded by g.637.peg.1910.

Genes: g.637.peg.1157, g.637.peg.2207, g.637.peg.2316, g.637.peg.1910

Subsystem: Inositol phosphate metabolism